Ether lipid metabolism in Acidiphilium cryptum (strain JF-5)
Subsystem of Path2Models BMID000000141965, a genome-scale metabolic model of Acidiphilium cryptum (strain JF-5). It holds 2 reactions and 1 gene.
The model assigns no subsystems; reactions are grouped by the KEGG pathway of their KEGG reaction, so a group may be only a fragment of its pathway. Arrows are two-way because the pipeline did not curate directions.

1. Plasmenylethanolamine ethanolamine phosphohydrolase (MNXR17265_i), EC 3.1.4.3
   H(+) + phosphoethanolamine + 1-O-(alk-1-enyl)-2-O-acylglycerol <-> 1-(alk-1-enyl)-2-acyl-sn-glycero-3-phosphoethanolamine + H2O  (intracellular)
   Genes: Acry_3054
   KEGG R07381

2. R07384 (MNXR17268_i), EC 2.7.8.1
   H(+) + 1-(alk-1-enyl)-2-acyl-sn-glycero-3-phosphoethanolamine + CMP <-> 1-O-(alk-1-enyl)-2-O-acylglycerol + CDP-ethanolamine(1-)  (intracellular)
   Genes: Acry_3054
   KEGG R07384